Glycerol degradation via glycerol kinase pathway in Caulochytrium protostelioides

Class: Polyol metabolism. Proteins placed by automatic annotation (unreviewed entries).

Other members. Genes: CXG81DRAFT_3710 (A0A4P9X7N0)
